Pathway: Nicotinate and nicotinamide metabolism - Bathycoccus prasinos
KEGG pathway bpg00760
Organism: Bathycoccus prasinos (Eukaryotes > Plants > Green algae > Mamiellophyceae)
Derived from the reference map by orthology, which does not show that the pathway is active here.
Class: Metabolism > Metabolism of cofactors and vitamins

## NAD biosynthesis, aspartate => quinolinate => NAD (module M00115, partly present)
1. L-Aspartate => Iminoaspartate. L-Aspartate + Oxygen <=> Iminoaspartate + Hydrogen peroxide (R00481, EC 1.4.3.16). Catalysed by L-aspartate oxidase: AOX (Bathy04g00790).
2. Iminoaspartate => Quinolinate. Quinolinate + 2 H2O + Orthophosphate <=> Iminoaspartate + Glycerone phosphate (R04292, EC 2.5.1.72). Catalysed by quinolinate synthase: QS (Bathy06g00130).
3. Quinolinate => Nicotinate D-ribonucleotide. Nicotinate D-ribonucleotide + Diphosphate + CO2 <=> Quinolinate + 5-Phospho-alpha-D-ribose 1-diphosphate (R03348, EC 2.4.2.19). Catalysed by nicotinate-nucleotide pyrophosphorylase (carboxylating): QPRT (Bathy07g01810).
4. Nicotinate D-ribonucleotide <=> Deamino-NAD+. Reaction R03005. No gene is listed for this step.
5. Deamino-NAD+ => NAD+. ATP + Deamino-NAD+ + L-Glutamine + H2O <=> AMP + Diphosphate + NAD+ + L-Glutamate (R00257, EC 6.3.5.1). Catalysed by NAD+ synthase (glutamine-hydrolysing): NAD_synth (Bathy10g02640).

## Further reactions
- Nicotinate D-ribonucleotide <=> Nicotinate. Nicotinate D-ribonucleotide + Diphosphate + ADP + Orthophosphate <=> Nicotinate + 5-Phospho-alpha-D-ribose 1-diphosphate + ATP + H2O + H+ (R01724, EC 6.3.4.21). Catalysed by nicotinate phosphoribosyltransferase: Bathy08g01680.
- Nicotinate D-ribonucleotide => Nicotinate D-ribonucleoside. Nicotinate D-ribonucleotide + H2O <=> Nicotinate D-ribonucleoside + Orthophosphate (R03346, EC 3.1.3.5, 3.1.3.-). Catalysed by 5'/3'-nucleotidase: Bathy02g00050; IMP and pyridine-specific 5'-nucleotidase: Bathy05g01210; pyrimidine and pyridine-specific 5'-nucleotidase: Bathy01g03720.
- Nicotinate D-ribonucleoside => Nicotinate. Nicotinate D-ribonucleoside + H2O <=> Nicotinate + D-Ribose (R10046, EC 3.2.2.3). Catalysed by uridine nucleosidase: Bathy03g02730.
- NAD+ => NADP+. ATP + NAD+ <=> ADP + NADP+ (R00104, EC 2.7.1.23). Catalysed by NAD+ kinase: NAD_kinase (Bathy02g02220), Bathy14g00680.
- NAD+ => Nicotinamide. NAD+ + Histone N6-acetyl-L-lysine + H2O <=> Nicotinamide + Histone-L-lysine + O-Acetyl-ADP-ribose + H+ (R10633, EC 2.3.1.286). Catalysed by NAD-dependent protein deacetylase sirtuin 2: Bathy10g02400; NAD-dependent protein deacetylase sirtuin 6: Bathy09g00290; NAD-dependent protein deacetylase sirtuin 7: Bathy12g02720.
- NAD+ => Nicotinamide. NAD+ + Protein N6-acetyl-L-lysine + H2O <=> Nicotinamide + Protein lysine + O-Acetyl-ADP-ribose + H+ (R10634, EC 2.3.1.286). Catalysed by NAD-dependent protein deacetylase sirtuin 2: Bathy10g02400; NAD-dependent protein deacetylase sirtuin 6: Bathy09g00290; NAD-dependent protein deacetylase sirtuin 7: Bathy12g02720.
- Nicotinamide D-ribonucleotide => Nicotinamide-beta-riboside. Nicotinamide D-ribonucleotide + H2O <=> Nicotinamide-beta-riboside + Orthophosphate (R02323, EC 3.1.3.5, 3.1.3.-). Catalysed by 5'/3'-nucleotidase: Bathy02g00050; IMP and pyridine-specific 5'-nucleotidase: Bathy05g01210; pyrimidine and pyridine-specific 5'-nucleotidase: Bathy01g03720.
- Nicotinamide-beta-riboside => Nicotinamide. Nicotinamide-beta-riboside + H2O <=> Nicotinamide + D-Ribose (R01273, EC 3.2.2.3). Catalysed by uridine nucleosidase: Bathy03g02730.
